# Cell division > cell cycle organisation > metaphase to anaphase transition > Anaphase-Promoting Complex/Cyclosome (APC/C)-dependent ubiquitination > APC/C E3 ubiquitin protein ligase complex > platform subcomplex > component APC1

Organism: Cucumis sativus
Source: MapMan bin assignment (MapMan store resource 536)

Genes assigned to this bin (1):
- csav3_5g010260

Identifier: 13.2.4.1.1.1.1
Parent bin: Cell division > cell cycle organisation > metaphase to anaphase transition > Anaphase-Promoting Complex/Cyclosome (APC/C)-dependent ubiquitination > APC/C E3 ubiquitin protein ligase complex > platform subcomplex
